Transport, Outer Membrane in Brevibacterium mcbrellneri ATCC 49030
Subsystem of EMBL GEMs Brevibacterium mcbrellneri ATCC 49030, a genome-scale metabolic model of Brevibacterium mcbrellneri ATCC 49030. It holds 9 reactions and 2 genes.
The model file names no subsystems; reactions are grouped by the subsystem or pathway that their identifiers have in BiGG, VMH, KEGG or MetaCyc, so a group may be only a fragment of its pathway.

1. 3OXOADPt LPAREN ex RPAREN
   3-Oxoadipate [extracellular space] ⇌ 3-Oxoadipate [periplasm]

2. Arsenate transporter (extracellular to periplasm)
   Arsenate [extracellular space] ⇌ Arsenate [periplasm]
   Genes: WP_005884160.1 or WP_005884187.1

3. Benzoate transport via diffusion (extracellular to periplasm)
   Benzoate [extracellular space] ⇌ Benzoate [periplasm]
   Genes: WP_005884160.1 or WP_005884187.1

4. Fe-enterobactin transport via ton system (extracellular)
   Fe-enterobactin [extracellular space] + H+ [periplasm] → H+ [cytosol] + Fe-enterobactin [periplasm]

5. Guanine transport via diffusion (extracellular to periplasm)
   Guanine [extracellular space] ⇌ Guanine [periplasm]
   Genes: WP_005884160.1 or WP_005884187.1

6. Oxalate:Formate antiporter (extracellular to periplasm)
   Oxalate [extracellular space] ⇌ Oxalate [periplasm]
   Genes: WP_005884160.1 or WP_005884187.1

7. Protoheme transport irreversible out via diffusion (periplasm to extracellular)
   Protoheme [periplasm] → Protoheme [extracellular space]

8. Salmochelin S4 Fe III transport via ton system extracellular
   H+ [periplasm] + Salmochelin-S4-Fe-III [extracellular space] → H+ [cytosol] + Salmochelin-S4-Fe-III [periplasm]

9. Toluene  outer membrane porin transport
   Toluene [extracellular space] ⇌ Toluene [periplasm]
   Genes: WP_005884160.1 or WP_005884187.1